Organism: Triticum aestivum
Source: MapMan bin assignment (PLAZA 5.0)

Genes assigned to this bin (3):
- LOC123113549 (nifU-like protein 4, mitochondrial)
- LOC123180570 (nifU-like protein 4, mitochondrial)
- LOC123191777 (nifU-like protein 4, mitochondrial)

MapMan bin: Coenzyme metabolism > iron-sulfur cluster assembly machinery > mitochondrial ISC system > transfer phase > scaffold protein (NFU4/5)
Identifier: 7.11.2.2.2
Parent bin: Coenzyme metabolism > iron-sulfur cluster assembly machinery > mitochondrial ISC system > transfer phase
